# Pentose and glucuronate interconversions - Hydrogenimonas cancrithermarum
KEGG pathway hcj00040
Organism: Hydrogenimonas cancrithermarum (Prokaryotes > Bacteria > Campylobacterota > Hydrogenimonas)
Projected from a reference pathway through KEGG orthologs, so not all of it need apply to this organism.
Class: Metabolism > Carbohydrate metabolism

Reactions
- UDP-glucose <=> UDP-glucuronate. UDP-glucose + H2O + 2 NAD+ <=> UDP-glucuronate + 2 NADH + 2 H+ (R00286, EC 1.1.1.22). Catalysed by UDPglucose 6-dehydrogenase: ugd (HCR_03420).
- D-Glucose 1-phosphate => UDP-glucose. UTP + D-Glucose 1-phosphate <=> Diphosphate + UDP-glucose (R00289, EC 2.7.7.9). Catalysed by UTP--glucose-1-phosphate uridylyltransferase: galU (HCR_13740).
- D-Ribulose 5-phosphate <=> D-Xylulose 5-phosphate (R01529, EC 5.1.3.1). Catalysed by ribulose-phosphate 3-epimerase: rpe (HCR_09920).
